One subsystem of ecModel (Yeast-Species-GEMs, ec_Tetrapisispora_blattae_GEM), a genome-scale metabolic model of Henningerozyma blattae: 24 reactions and 2 genes.

1. PI 4-P 5-kinase (1-16:0, 2-16:1), nucleus, EC 2.7.1.68
   ATP + 1-phosphatidyl-1D-myo-inositol 4-phosphate (1-16:0, 2-16:1) → ADP + H+ + 1-phosphatidyl-1D-myo-inositol 4,5-bisphosphate (1-16:0, 2-16:1)  (nucleus)
   Genes: MSS4 [I2H8B0_TETBL]

2. PI 4-P 5-kinase (1-16:1, 2-16:1), nucleus, EC 2.7.1.68
   ATP + 1-phosphatidyl-1D-myo-inositol 4-phosphate (1-16:1, 2-16:1) → ADP + H+ + 1-phosphatidyl-1D-myo-inositol 4,5-bisphosphate (1-16:1, 2-16:1)  (nucleus)
   Genes: MSS4 [I2H8B0_TETBL]

3. PI 4-P 5-kinase (1-18:0, 2-16:1), nucleus, EC 2.7.1.68
   ATP + 1-phosphatidyl-1D-myo-inositol 4-phosphate (1-18:0, 2-16:1) → ADP + H+ + 1-phosphatidyl-1D-myo-inositol 4,5-bisphosphate (1-18:0, 2-16:1)  (nucleus)
   Genes: MSS4 [I2H8B0_TETBL]

4. PI 4-P 5-kinase (1-18:1, 2-16:1), nucleus, EC 2.7.1.68
   ATP + 1-phosphatidyl-1D-myo-inositol 4-phosphate (1-18:1, 2-16:1) → ADP + H+ + 1-phosphatidyl-1D-myo-inositol 4,5-bisphosphate (1-18:1, 2-16:1)  (nucleus)
   Genes: MSS4 [I2H8B0_TETBL]

5. PI 4-P 5-kinase (1-16:0, 2-18:1), nucleus, EC 2.7.1.68
   ATP + 1-phosphatidyl-1D-myo-inositol 4-phosphate (1-16:0, 2-18:1) → ADP + H+ + 1-phosphatidyl-1D-myo-inositol 4,5-bisphosphate (1-16:0, 2-18:1)  (nucleus)
   Genes: MSS4 [I2H8B0_TETBL]

6. PI 4-P 5-kinase (1-16:1, 2-18:1), nucleus, EC 2.7.1.68
   ATP + 1-phosphatidyl-1D-myo-inositol 4-phosphate (1-16:1, 2-18:1) → ADP + H+ + 1-phosphatidyl-1D-myo-inositol 4,5-bisphosphate (1-16:1, 2-18:1)  (nucleus)
   Genes: MSS4 [I2H8B0_TETBL]

7. PI 4-P 5-kinase (1-18:0, 2-18:1), nucleus, EC 2.7.1.68
   ATP + 1-phosphatidyl-1D-myo-inositol 4-phosphate (1-18:0, 2-18:1) → ADP + H+ + 1-phosphatidyl-1D-myo-inositol 4,5-bisphosphate (1-18:0, 2-18:1)  (nucleus)
   Genes: MSS4 [I2H8B0_TETBL]

8. PI 4-P 5-kinase (1-18:1, 2-18:1), nucleus, EC 2.7.1.68
   ATP + 1-phosphatidyl-1D-myo-inositol 4-phosphate (1-18:1, 2-18:1) → ADP + H+ + 1-phosphatidyl-1D-myo-inositol 4,5-bisphosphate (1-18:1, 2-18:1)  (nucleus)
   Genes: MSS4 [I2H8B0_TETBL]

9. PI 4-P 5-kinase (1-16:0, 2-16:1), cell envelope, EC 2.7.1.68
   ATP + 1-phosphatidyl-1D-myo-inositol 4-phosphate (1-16:0, 2-16:1) → H+ + ADP + 1-phosphatidyl-1D-myo-inositol 4,5-bisphosphate (1-16:0, 2-16:1)  (cell envelope)
   Genes: MSS4 [I2H8B0_TETBL]

10. PI 4-P 5-kinase (1-16:1, 2-16:1), cell envelope, EC 2.7.1.68
   ATP + 1-phosphatidyl-1D-myo-inositol 4-phosphate (1-16:1, 2-16:1) → H+ + ADP + 1-phosphatidyl-1D-myo-inositol 4,5-bisphosphate (1-16:1, 2-16:1)  (cell envelope)
   Genes: MSS4 [I2H8B0_TETBL]

11. PI 4-P 5-kinase (1-18:0, 2-16:1), cell envelope, EC 2.7.1.68
   ATP + 1-phosphatidyl-1D-myo-inositol 4-phosphate (1-18:0, 2-16:1) → H+ + ADP + 1-phosphatidyl-1D-myo-inositol 4,5-bisphosphate (1-18:0, 2-16:1)  (cell envelope)
   Genes: MSS4 [I2H8B0_TETBL]

12. PI 4-P 5-kinase (1-18:1, 2-16:1), cell envelope, EC 2.7.1.68
   ATP + 1-phosphatidyl-1D-myo-inositol 4-phosphate (1-18:1, 2-16:1) → H+ + ADP + 1-phosphatidyl-1D-myo-inositol 4,5-bisphosphate (1-18:1, 2-16:1)  (cell envelope)
   Genes: MSS4 [I2H8B0_TETBL]

13. PI 4-P 5-kinase (1-16:0, 2-18:1), cell envelope, EC 2.7.1.68
   ATP + 1-phosphatidyl-1D-myo-inositol 4-phosphate (1-16:0, 2-18:1) → H+ + ADP + 1-phosphatidyl-1D-myo-inositol 4,5-bisphosphate (1-16:0, 2-18:1)  (cell envelope)
   Genes: MSS4 [I2H8B0_TETBL]

14. PI 4-P 5-kinase (1-16:1, 2-18:1), cell envelope, EC 2.7.1.68
   ATP + 1-phosphatidyl-1D-myo-inositol 4-phosphate (1-16:1, 2-18:1) → H+ + ADP + 1-phosphatidyl-1D-myo-inositol 4,5-bisphosphate (1-16:1, 2-18:1)  (cell envelope)
   Genes: MSS4 [I2H8B0_TETBL]

15. PI 4-P 5-kinase (1-18:0, 2-18:1), cell envelope, EC 2.7.1.68
   ATP + 1-phosphatidyl-1D-myo-inositol 4-phosphate (1-18:0, 2-18:1) → H+ + ADP + 1-phosphatidyl-1D-myo-inositol 4,5-bisphosphate (1-18:0, 2-18:1)  (cell envelope)
   Genes: MSS4 [I2H8B0_TETBL]

16. PI 4-P 5-kinase (1-18:1, 2-18:1), cell envelope, EC 2.7.1.68
   ATP + 1-phosphatidyl-1D-myo-inositol 4-phosphate (1-18:1, 2-18:1) → H+ + ADP + 1-phosphatidyl-1D-myo-inositol 4,5-bisphosphate (1-18:1, 2-18:1)  (cell envelope)
   Genes: MSS4 [I2H8B0_TETBL]

17. PC phospholipase D (1-16:0, 2-16:1), cell envelope (No1)
   phosphatidylcholine (1-16:0, 2-16:1) [cell envelope] + H2O [cell envelope] + 0.00029869 prot_I2H880 [cytoplasm] → choline [cell envelope] + H+ [cell envelope] + phosphatidate (1-16:0, 2-16:1) [cell envelope]
   Genes: SPO14 [I2H880_TETBL]

18. PC phospholipase D (1-16:1, 2-16:1), cell envelope (No1)
   H2O [cell envelope] + phosphatidylcholine (1-16:1, 2-16:1) [cell envelope] + 0.00029869 prot_I2H880 [cytoplasm] → choline [cell envelope] + H+ [cell envelope] + phosphatidate (1-16:1, 2-16:1) [cell envelope]
   Genes: SPO14 [I2H880_TETBL]

19. PC phospholipase D (1-18:0, 2-16:1), cell envelope (No1)
   H2O [cell envelope] + phosphatidylcholine (1-18:0, 2-16:1) [cell envelope] + 0.00029869 prot_I2H880 [cytoplasm] → choline [cell envelope] + H+ [cell envelope] + phosphatidate (1-18:0, 2-16:1) [cell envelope]
   Genes: SPO14 [I2H880_TETBL]

20. PC phospholipase D (1-18:1, 2-16:1), cell envelope (No1)
   H2O [cell envelope] + phosphatidylcholine (1-18:1, 2-16:1) [cell envelope] + 0.00029869 prot_I2H880 [cytoplasm] → choline [cell envelope] + H+ [cell envelope] + phosphatidate (1-18:1, 2-16:1) [cell envelope]
   Genes: SPO14 [I2H880_TETBL]

21. PC phospholipase D (1-16:0, 2-18:1), cell envelope (No1)
   H2O [cell envelope] + phosphatidylcholine (1-16:0, 2-18:1) [cell envelope] + 0.00029869 prot_I2H880 [cytoplasm] → choline [cell envelope] + H+ [cell envelope] + phosphatidate (1-16:0, 2-18:1) [cell envelope]
   Genes: SPO14 [I2H880_TETBL]

22. PC phospholipase D (1-16:1, 2-18:1), cell envelope (No1)
   H2O [cell envelope] + phosphatidylcholine (1-16:1, 2-18:1) [cell envelope] + 0.00029869 prot_I2H880 [cytoplasm] → choline [cell envelope] + H+ [cell envelope] + phosphatidate (1-16:1, 2-18:1) [cell envelope]
   Genes: SPO14 [I2H880_TETBL]

23. PC phospholipase D (1-18:0, 2-18:1), cell envelope (No1)
   H2O [cell envelope] + phosphatidylcholine (1-18:0, 2-18:1) [cell envelope] + 0.00029869 prot_I2H880 [cytoplasm] → choline [cell envelope] + H+ [cell envelope] + phosphatidate (1-18:0, 2-18:1) [cell envelope]
   Genes: SPO14 [I2H880_TETBL]

24. PC phospholipase D (1-18:1, 2-18:1), cell envelope (No1)
   H2O [cell envelope] + phosphatidylcholine (1-18:1, 2-18:1) [cell envelope] + 0.00029869 prot_I2H880 [cytoplasm] → choline [cell envelope] + H+ [cell envelope] + phosphatidate (1-18:1, 2-18:1) [cell envelope]
   Genes: SPO14 [I2H880_TETBL]

Genes: MSS4, SPO14

Subsystem: Endocytosis